MapMan bin: RNA processing > RNA modification > tRNA methylation > TRM7-TRM732/TRM734 tRNA cytidine/guanosine-methyltransferase complex
Species: Tarenaya hassleriana
Database: MapMan bin assignment (PLAZA 5.0)
Identifier: 16.5.7.2
Parent bin: RNA processing > RNA modification > tRNA methylation
Child terms with annotated genes: RNA processing > RNA modification > tRNA methylation > TRM7-TRM732/TRM734 tRNA cytidine/guanosine-methyltransferase complex > component TRM7 (1); RNA processing > RNA modification > tRNA methylation > TRM7-TRM732/TRM734 tRNA cytidine/guanosine-methyltransferase complex > component TRM732 (1); RNA processing > RNA modification > tRNA methylation > TRM7-TRM732/TRM734 tRNA cytidine/guanosine-methyltransferase complex > component TRM734 (1)

RNA processing > RNA modification > tRNA methylation > TRM7-TRM732/TRM734 tRNA cytidine/guanosine-methyltransferase complex > component TRM7 (1):
THA.LOC104827044

RNA processing > RNA modification > tRNA methylation > TRM7-TRM732/TRM734 tRNA cytidine/guanosine-methyltransferase complex > component TRM732 (1):
- THA.LOC104823176

RNA processing > RNA modification > tRNA methylation > TRM7-TRM732/TRM734 tRNA cytidine/guanosine-methyltransferase complex > component TRM734 (1):
THA.LOC104825930
